Organism: Tarenaya hassleriana
Source: PlantRegMap
Method: promoter scan with the factor's binding motif, no further support

Genes with the motif in their promoter (1924):
LOC104825081 LOC104813000 LOC104807579 LOC104801888 LOC104820442 LOC104819507 LOC104809541 LOC104798694 LOC104810181 LOC104806497 LOC104818050 LOC104825321 LOC104806014 LOC104815917 LOC104814128 LOC104805619 LOC104820511 LOC104807002 LOC104807581 LOC104803306 LOC104810298 LOC104825030 LOC104810882 LOC104814947 LOC104814052
LOC104801523 LOC104823016 LOC104814951 LOC104818241 LOC104799657 LOC104819441 LOC104811689 LOC104820701 LOC104821346 LOC104814599 LOC104798716 LOC104798441 LOC104800385 LOC104819676 LOC104810695 LOC104817484 LOC104801521 LOC104816385 LOC104799071 LOC104817382 LOC104810812 LOC104805324 LOC104821388 LOC104827506 LOC104819818
LOC104816064 LOC104818917 LOC104811392 LOC104807801 LOC104803224 LOC104821350 LOC104802573 LOC104813308 LOC104800983 LOC104813692 LOC104818776 LOC104806088 LOC104811177 LOC104802700 LOC104802723 LOC104799460 LOC104810723 LOC104817813 LOC104809761 LOC104826090 LOC104819974 LOC104813468 LOC104803509 LOC104820377 LOC104825999
LOC104814119 LOC104801349 LOC104806022 LOC104818103 LOC104805054 LOC104806309 LOC104808581 LOC104821950 LOC104811652 LOC104817240 LOC104815446 LOC104806757 LOC104809861 LOC104809264 LOC104804926 LOC104820024 LOC104806815 LOC104811090 LOC104816832 LOC104818115 LOC104818120 LOC104802099 LOC104809568 LOC104821758 LOC104823162
LOC104809493 LOC104801154 LOC104818690 LOC104827045 LOC104810610 LOC104819322 LOC104816616 LOC104799706 LOC104812303 LOC104810358 LOC104809096 LOC104814493 LOC104826329 LOC104815796 LOC104802225 LOC104822824 LOC104806452 LOC104801673 LOC104821172 LOC104824249 LOC104803054 LOC104817843 TRNAE-UUC LOC104816605 LOC104805188
LOC104822216 LOC104804141 LOC104826630 LOC104817465 LOC104807487 LOC104824684 LOC104811884 LOC104823325 LOC104822747 LOC104816709 LOC104824005 LOC104813170 LOC104827174 LOC104826442 LOC104808573 LOC104812577 LOC104824682 LOC104820574 LOC104819169 LOC104816829 LOC104817449 LOC104805322 LOC104802568 LOC104822255 LOC104812904
LOC104806843 LOC104809337 LOC104815612 LOC104801613 LOC104801129 LOC104798452 LOC104819879 LOC104800871 LOC104816658 LOC104807806 LOC104813523 LOC104817101 LOC104806989 LOC104815664 LOC104802452 LOC104800775 LOC104804490 LOC104801429 LOC104809095 LOC104818697 LOC104813208 LOC104813019 LOC104824788 LOC104805112 LOC104819036
LOC104799735 LOC104811588 LOC104822015 LOC104815163 LOC104806168 LOC104818963 LOC104815872 LOC104819865 LOC104811886 LOC104800448 LOC104817738 LOC104812866 LOC104820766 LOC104823539 LOC104816965 LOC104819487 LOC104801638 LOC104816386 LOC104824737 LOC104803031 LOC104826298 LOC104819628 LOC104818105 LOC104822219 LOC104817671
LOC104825844 LOC104823737 LOC104821557 LOC104798668 LOC104814729 LOC104798473 LOC104819845 LOC104827599 LOC104800403 LOC104827686 LOC104807569 LOC104824285 LOC104817486 LOC104818726 LOC104816488 LOC104806490 LOC104813947 LOC104803556 LOC104806752 LOC104817586 LOC104798918 LOC104816487 LOC104817029 LOC104821332 LOC104816364
LOC104801709 LOC104818946 LOC104807365 LOC104813771 LOC104816093 LOC104807434 LOC104810676 LOC104811908 LOC104801889 LOC104825524 LOC104814556 LOC104812013 LOC104818075 LOC104810140 LOC104801326 LOC104811085 LOC104800192 LOC104800624 LOC104800992 LOC104814497 LOC104819643 LOC104811414 LOC104803407 LOC104817699 LOC104808411
LOC104814573 LOC104807749 LOC104821723 LOC104822072 LOC104813241 LOC104818342 LOC104812266 LOC104812617 LOC104802716 LOC104818502 LOC104809076 LOC104800058 LOC104802919 LOC104820165 LOC104823157 LOC104823156 LOC104823183 LOC104817206 LOC104816407 LOC104812551 LOC104809236 LOC104820087 LOC104812592 LOC104815363 LOC104809175
LOC104818524 LOC104810272 LOC104810873 LOC104800505 LOC104823582 LOC104824931 LOC104806747 LOC104809939 LOC104814932 LOC104803050 LOC104801605 LOC104800906 LOC104815851 LOC104825338 LOC104800579 LOC104824586 LOC104827684 LOC104799498 LOC104811004 LOC104798861 LOC104816891 LOC104818170 LOC104807157 LOC104816950 LOC104815972
LOC104800742 LOC104811569 LOC104822390 LOC104820695 LOC104810670 LOC104821438 LOC104814570 LOC104815282 LOC104802830 LOC104813502 LOC104814180 LOC104814645 LOC104816146 LOC104812043 LOC104798475 LOC104827234 LOC104814462 LOC104798352 LOC104815539 LOC104812580 LOC104803244 LOC104808590 LOC104805453 LOC104807591 LOC104826889
LOC104819541 LOC104809684 LOC104819635 LOC104820893 LOC104806058 LOC104822884 LOC104806278 LOC104814850 LOC104816822 LOC104817338 LOC104827226 LOC104803889 LOC104816269 LOC104823498 LOC104806055 LOC104804052 LOC104823118 LOC104815543 LOC104804033 LOC104802973 LOC104827603 LOC104800705 LOC104826661 LOC104820618 LOC104810821
LOC104816099 LOC104813057 LOC104824062 LOC104809691 LOC104807162 LOC104802829 LOC104827710 LOC104809858 LOC104802266 LOC104824460 LOC104798783 LOC104812128 LOC104826871 LOC104806521 LOC104811754 LOC104808763 LOC104823578 LOC104811737 LOC104825080 LOC104812400 LOC104826245 LOC104805331 LOC104814390 LOC104818129 LOC104803237
LOC104820110 LOC104815890 LOC104825096 LOC104806068 LOC104803392 LOC104800940 LOC104821261 LOC104819327 LOC104821113 LOC104808927 LOC104815461 LOC104816201 LOC104817013 LOC104808127 LOC104804513 LOC104802952 LOC104814658 LOC104801296 LOC104801760 LOC104823845 LOC104807098 LOC104804234 LOC104820427 LOC104821578 LOC104800625
LOC104809439 LOC104820169 LOC104810213 LOC104823482 LOC104799069 LOC104806412 LOC104811227 LOC104824312 LOC104803337 LOC104801726 LOC104824173 LOC104820805 LOC104810514 LOC104822652 LOC104819337 LOC104807781 LOC104801617 LOC104824070 LOC104811817 LOC104814436 LOC104822164 LOC104806101 LOC104823351 LOC104807983 LOC104821709
LOC104812711 LOC104807179 LOC104813389 LOC104802228 LOC104820653 LOC104826817 LOC104813337 TRNAR-UCU LOC104817950 LOC104806738 LOC104813778 LOC104817662 LOC104814127 LOC104814860 LOC104820275 LOC104811516 LOC104818809 LOC104819558 LOC104809808 LOC104814872 LOC104804983 LOC104804649 LOC104817205 LOC104803963 LOC104806400
LOC104800981 LOC104815419 LOC104817371 LOC104802883 LOC104807248 LOC104816611 LOC104825877 LOC104815280 LOC104798347 LOC104813598 LOC104824971 LOC104825333 LOC104818101 LOC104818622 LOC104825200 LOC104812931 LOC104826498 LOC104818821 LOC104799996 TRNAL-CAG LOC104799179 LOC104826916 LOC104802300 LOC104800557 LOC104799781
LOC104817497 LOC104798939 LOC104819500 LOC104804629 LOC104804115 LOC104811968 LOC104808488 LOC104805564 LOC104818440 LOC104818551 LOC104811354 LOC104816261 LOC104820141 LOC104814993 LOC104826209 LOC104807950 LOC104819699 LOC104823998 LOC104820265 LOC104816390 LOC104810609 LOC104812403 LOC104813054 LOC104814183 LOC104807435
LOC104827041 LOC104806664 LOC104821875 LOC104817923 LOC104811222 LOC104813865 LOC104801243 LOC104809254 LOC104798565 LOC104808281 LOC104825098 LOC104819731 LOC104823221 LOC104807895 LOC104812820 LOC104808803 LOC104800095 LOC104826961 LOC104817202 LOC104823110 LOC104814377 LOC104822816 LOC104815942 LOC104814601 LOC104818515
LOC104819505 LOC104818511 LOC104806507 LOC104826495 LOC104808854 LOC104801180 LOC104822079 LOC104805628 LOC104817294 LOC104805748 LOC104814747 LOC104820620 LOC104805071 LOC104807800 LOC104804515 LOC104818950 LOC104806898 LOC104817353 LOC104815420 LOC104815292 LOC104823005 LOC104820662 LOC104824146 LOC104804058 LOC104805768
LOC104803864 LOC104812345 LOC104798793 LOC104808217 LOC104814812 LOC104808623 LOC104804933 LOC104799764 LOC104800474 LOC104811372 LOC104801652 LOC104823202 LOC104821798 LOC104827244 LOC104814000 LOC104803093 LOC104805328 LOC104800376 LOC104822049 LOC104811296 LOC104823290 LOC104813597 LOC104820638 LOC104806404 LOC104824662
LOC104826717 LOC104820717 LOC104819448 LOC104816441 LOC104824968 LOC104822826 LOC104821790 LOC104813642 LOC104798553 LOC104801526 LOC104798516 LOC104813673 LOC104798401 LOC104800170 LOC104805946 LOC104799319 LOC104823090 LOC104809238 LOC104807246 LOC104799158 LOC104815687 LOC104802017 LOC104820626 LOC104820206 LOC104817358
LOC104807279 LOC104818530 LOC104822300 LOC104822411 LOC104809859 LOC104808752 LOC104799874 LOC104807557 LOC104820568 LOC104818525 LOC104799610 LOC104818547 LOC104804787 LOC104820645 LOC104804859 LOC104799103 LOC104798371 LOC104801866 LOC104820721 LOC104827730 LOC104807245 LOC104815541 LOC104817947 LOC104822237 LOC104825656
LOC104818935 LOC104804221 LOC104802606 LOC104826056 LOC104813023 LOC104820735 LOC104816380 LOC104811203 LOC104822680 LOC104811163 LOC104815902 LOC104822674 LOC104798886 LOC104816740 LOC104806275 LOC104803186 LOC104799770 LOC104811916 LOC104808603 LOC104800134 LOC104827732 LOC104810437 LOC104822304 LOC104820360 LOC104806281
LOC104824784 LOC104806284 LOC104811098 LOC104813923 LOC104808676 LOC104816480 LOC104806332 LOC104827675 LOC104816542 LOC104805944 LOC104803748 LOC104806409 LOC104827136 LOC104805134 LOC104820853 LOC104803115 LOC104825913 LOC104812528 LOC104809414 LOC104815802 LOC104817232 LOC104806085 LOC104817801 LOC104818062 LOC104815006
LOC104805907 LOC104801958 LOC104802091 LOC104812494 LOC104819839 LOC104811915 LOC104805592 LOC104798966 LOC104813578 LOC104816660 LOC104805583 LOC104807990 LOC104826466 LOC104825685 LOC104805721 LOC104815987 LOC104824877 LOC104819520 LOC104799913 LOC104798688 LOC104816369 LOC104827002 LOC104823654 LOC104800760 LOC104798690
LOC104804833 LOC104818285 LOC104826244 LOC104825512 LOC104805990 LOC104804453 LOC104815887 LOC104816916 LOC104800752 LOC104813262 LOC104798898 TRNAL-UAG LOC104808236 LOC104826945 LOC104805179 LOC104814957 LOC104803961 LOC104800187 LOC104808170 LOC104815663 LOC104802244 LOC104809546 LOC104823233 LOC104819168 LOC104808466
LOC104819151 LOC104809239 LOC104804180 LOC104823130 LOC104814534 LOC104802476 LOC104819713 LOC104810446 LOC104802288 LOC104821532 LOC104822928 LOC104804710 LOC104804835 LOC104824520 LOC104824813 LOC104807843 LOC104808312 LOC104800368 LOC104810405 LOC104822418 LOC104815349 LOC104803894 LOC104802292 LOC104811009 LOC104800270
LOC104814190 LOC104812726 LOC104816585 LOC104810828 LOC104819059 LOC104812440 LOC104819092 LOC104814350 LOC104816218 LOC104807515 LOC104805756 LOC104802988 LOC104824695 LOC104815686 LOC104823872 TRNAA-UGC LOC104802241 LOC104812875 LOC104813361 LOC104801075 LOC104814417 LOC104804838 LOC104810649 LOC104817118 LOC104822636
LOC104820599 LOC104803891 LOC104798799 LOC104810537 LOC104808048 LOC104802977 LOC104824213 LOC104827762 LOC104823366 LOC104812342 LOC104805008 LOC104802394 LOC104811836 LOC104815582 LOC104811760 LOC104807441 LOC104801929 LOC104818832 LOC104809332 LOC104818254 LOC104820563 LOC104812824 LOC104816757 LOC104811230 LOC104802714
LOC104825965 LOC104825546 LOC104798337 LOC104818290 LOC104824825 LOC104805823 LOC104812545 LOC104801674 LOC104824604 LOC104802972 LOC104801705 LOC104826477 LOC104819737 LOC104816710 LOC104823354 LOC104825714 LOC104810247 LOC104802245 LOC104800261 LOC104806447 LOC104811013 LOC104814134 LOC104817481 LOC104810588 LOC104813928
LOC104823423 LOC104826288 LOC104800415 LOC104810296 LOC104810039 LOC104820387 LOC104803078 LOC104807872 LOC104809702 LOC104825894 LOC104819203 LOC104826574 LOC104800053 LOC104813964 LOC104820118 LOC104805317 LOC104802209 LOC104798879 LOC104813274 LOC104819442 LOC104825531 LOC104817837 LOC104827071 LOC104806202 LOC104820749
LOC104806066 LOC104803861 LOC104819422 LOC104820615 LOC104805762 LOC104824410 LOC104815392 LOC104818964 LOC104812851 LOC104825426 LOC104826769 LOC104821795 LOC104816946 LOC104801332 LOC104818548 LOC104818635 LOC104801576 LOC104799099 LOC104807668 LOC104823332 LOC104824861 LOC104805372 LOC104809471 LOC104810923 LOC104820180
LOC104808899 LOC104817129 LOC104805873 LOC104819826 LOC104818311 LOC104808474 LOC104808203 LOC104813756 LOC104802567 LOC104808814 LOC104811266 LOC104820446 LOC104805865 LOC104811502 LOC104812896 LOC104802905 LOC104815824 LOC104801246 LOC104799627 LOC104812205 LOC104810322 LOC104810835 LOC104817555 LOC104826819 LOC104811326
LOC104808792 LOC104801441 LOC104825010 LOC104805806 LOC104809048 LOC104805532 LOC104820629 LOC104818804 LOC104805142 LOC104809543 LOC104798451 LOC104804576 LOC104825425 LOC104820152 LOC104816676 LOC104801814 LOC104819218 LOC104817826 LOC104805130 LOC104803762 LOC104803695 LOC104820789 LOC104809996 TRNAQ-CUG LOC104801754
LOC104801254 LOC104810974 LOC104821314 LOC104827750 LOC104821572 LOC104802671 LOC104800957 LOC104807987 LOC104826359 LOC104798418 LOC104819308 LOC104821275 LOC104816595 LOC104799036 LOC104811513 LOC104811431 LOC104801065 LOC104814106 LOC104827310 LOC104820367 LOC104801105 LOC104805579 LOC104811445 LOC104811789 LOC104808225
LOC104809738 LOC104800818 LOC104811920 LOC104827676 LOC104819825 LOC104808882 LOC104826320 LOC104820811 LOC104816667 LOC104805746 LOC104803111 LOC104807777 LOC104825575 LOC104806050 LOC104799049 LOC104807359 LOC104807401 LOC104813186 LOC104803439 LOC104808512 LOC104826008 LOC104825439 LOC104801823 LOC104816779 LOC104825670
LOC104826984 LOC104827573 LOC104816135 LOC104822519 LOC104816314 LOC104800169 LOC104806882 LOC104801653 LOC104800344 LOC104815213 LOC104805538 LOC104798428 LOC104803717 LOC104812869 LOC104816870 LOC104811624 LOC104819945 LOC104804504 LOC104801231 LOC104826794 LOC104817379 LOC104815549 LOC104827575 LOC104823028 LOC104806289
LOC104824785 LOC104807905 LOC104806201 LOC104817166 LOC104816115 LOC104809542 LOC104801809 LOC104818068 LOC104823736 LOC104800907 LOC104824744 LOC104808760 LOC104815655 LOC104816150 LOC104823907 LOC104804116 LOC104822805 LOC104826621 LOC104800289 LOC104803233 LOC104800808 LOC104803002 LOC104813014 LOC104826502 LOC104809117
LOC104822247 LOC104813230 LOC104824304 LOC104802427 LOC104817209 LOC104817312 LOC104800968 LOC104813097 LOC104799144 LOC104802157 LOC104808069 LOC104809612 LOC104812182 LOC104824627 LOC104813216 LOC104814992 LOC104799861 LOC104808545 LOC104817759 LOC104817405 LOC104822307 LOC104798624 LOC104816141 LOC104804526 LOC104808680
LOC104812277 LOC104798491 LOC104799127 LOC104809879 LOC104799862 LOC104800297 LOC104823691 LOC104803501 LOC104810491 LOC104821700 LOC104810939 LOC104826285 LOC104819319 LOC104827324 LOC104811969 LOC104825745 LOC104813015 LOC104798691 LOC104811914 LOC104808558 LOC104804519 LOC104820092 LOC104803230 LOC104823412 LOC104816068
LOC104815204 LOC104814488 LOC104805057 LOC104826170 LOC104803866 LOC104817561 LOC104807794 LOC104801143 LOC104815572 LOC104803288 LOC104820857 LOC104805563 TRNAD-GUC LOC104813623 LOC104801627 LOC104808321 LOC104810732 LOC104805140 LOC104813736 LOC104823863 LOC104801380 LOC104811267 LOC104814392 LOC104817370 LOC104812562
LOC104824163 LOC104799475 LOC104809417 LOC104804053 LOC104812146 LOC104816043 LOC104805306 LOC104804659 LOC104825377 LOC104811449 LOC104823340 LOC104824572 LOC104804015 LOC104816479 LOC104802132 LOC104820006 LOC104822124 LOC104819048 LOC104811887 LOC104814655 LOC104799734 LOC104822234 LOC104798514 LOC104824456 LOC104801442
LOC104825508 LOC104803422 LOC104813336 LOC104803026 LOC104809576 LOC104811597 LOC104822287 LOC104802993 LOC104806756 LOC104810189 LOC104811245 LOC104818572 LOC104801934 LOC104820324 LOC104820891 LOC104821870 LOC104808005 LOC104807171 LOC104814679 LOC104810198 LOC104817613 LOC104826200 LOC104821913 LOC104822258 LOC104802202
LOC104803185 LOC104823113 LOC104818698 LOC104819217 LOC104817791 LOC104803835 LOC104807700 LOC104811413 TRNAL-AAG LOC104814306 LOC104801408 LOC104799186 LOC104827349 LOC104825622 LOC104806390 LOC104825740 LOC104809077 LOC104800779 LOC104822873 LOC104801219 LOC104804954 LOC104799464 LOC104824533 LOC104819250 LOC104811211
LOC104799983 LOC104826663 LOC104808256 LOC104819331 LOC104810150 LOC104799328 LOC104812712 LOC104809499 LOC104807106 LOC104819543 LOC104809841 LOC104823610 LOC104807526 LOC104813473 LOC104821246 LOC104802554 LOC104801687 LOC104816576 LOC104822749 LOC104806344 LOC104803986 LOC104800483 LOC104799660 LOC104821496 LOC104804092
LOC104822616 LOC104818848 LOC104821013 LOC104799951 LOC104807382 LOC104813609 LOC104817780 LOC104821506 LOC104807722 LOC104805095 LOC104799574 LOC104824554 LOC104818693 LOC104822757 LOC104816823 LOC104821784 LOC104806595 LOC104804511 LOC104814481 LOC104798940 LOC104807363 LOC104815548 LOC104803340 LOC104798567 LOC104815152
LOC104807280 LOC104810635 LOC104801210 LOC104818544 LOC104816332 LOC104817315 LOC104819227 LOC104827384 LOC104808471 LOC104820153 LOC104820368 LOC104816384 LOC104800129 LOC104811314 LOC104809366 LOC104804342 LOC104804375 LOC104801943 LOC104815210 LOC104802614 LOC104821299 LOC104820500 LOC104827571 LOC104825785 LOC104811155
LOC104804722 LOC104823526 LOC104805565 LOC104819248 LOC104800854 LOC104814542 LOC104825820 LOC104819641 LOC104814574 LOC104806089 LOC104809312 LOC104827083 LOC104826378 LOC104826959 LOC104805624 TRNAP-CGG LOC104820052 LOC104815005 LOC104803085 LOC104803693 LOC104818841 LOC104810494 LOC104824519 LOC104820683 LOC104816048
LOC104804296 LOC104816373 LOC104808196 LOC104806167 LOC104826544 LOC104799643 LOC104817235 LOC104802969 LOC104824314 LOC104811109 LOC104804883 LOC104824259 LOC104815571 LOC104803413 LOC104810806 LOC104819748 LOC104809766 LOC104814211 LOC104823316 LOC104807538 LOC104805007 LOC104814037 LOC104811183 LOC104820513 LOC104821635
LOC104802750 LOC104798932 LOC104818610 LOC104803067 LOC104816972 LOC104822035 LOC104812781 LOC104818325 LOC104808725 LOC104822098 LOC104818570 LOC104810229 LOC104826504 LOC104818323 LOC104801910 LOC104818716 LOC104817596 LOC104825515 LOC104803487 LOC104815848 LOC104798891 LOC104826328 LOC104827451 LOC104814364 LOC104800193
LOC104812172 LOC104824761 LOC104811885 LOC104808248 LOC104805348 LOC104822257 LOC104808838 LOC104814857 LOC104802866 LOC104811134 LOC104820562 LOC104822807 LOC104807027 LOC104824299 LOC104818048 LOC104801873 LOC104826570 LOC104805714 LOC104827193 LOC104804938 LOC104806454 LOC104815093 LOC104827402 LOC104802180 LOC104802200
LOC104800025 LOC104817467 LOC104806666 LOC104806791 LOC104823675 LOC104819749 LOC104818487 LOC104827067 LOC104824245 LOC104803734 LOC104814263 LOC104818033 LOC104810930 LOC104799360 LOC104827484 LOC104819392 LOC104814486 LOC104827314 LOC104823508 LOC104807819 LOC104801801 LOC104815959 LOC104807030 LOC104808856 LOC104798732
LOC104819409 LOC104823778 LOC104801824 LOC104825390 LOC104804975 LOC104822364 LOC104801636 LOC104821315 LOC104811089 LOC104827477 LOC104820096 LOC104820026 LOC104822637 LOC104812613 LOC104825896 LOC104802577 LOC104809607 LOC104801634 LOC104819325 TRNAP-AGG LOC104821384 LOC104806098 LOC104805867 LOC104827015 LOC104818031
LOC104818528 LOC104807474 LOC104824159 LOC104818382 LOC104800012 LOC104804044 LOC104803452 LOC104820199 LOC104804727 LOC104814065 LOC104801259 LOC104814172 LOC104802559 LOC104802558 LOC104819277 LOC104798752 LOC104824123 LOC104811514 LOC104806189 LOC104820521 LOC104803074 LOC104820317 LOC104823088 LOC104815183 LOC104801683
LOC104815960 LOC104825367 LOC104822152 LOC104808839 LOC104808439 LOC104800388 LOC104799102 LOC104804853 LOC104815799 LOC104811309 LOC104825855 LOC104810982 LOC104822853 LOC104811628 LOC104826590 LOC104806002 LOC104816534 LOC104824502 LOC104807051 LOC104823473 LOC104820564 LOC104804253 LOC104822259 LOC104812386 LOC104824064
LOC104827689 LOC104799320 LOC104810581 LOC104819120 LOC104805135 LOC104799576 LOC104801745 LOC104806229 LOC104807968 LOC104805189 LOC104815137 LOC104824701 LOC104818724 LOC104817556 LOC104798696 LOC104821955 LOC104820951 LOC104800108 LOC104824886 LOC104800043 LOC104809537 LOC104823649 LOC104820657 LOC104816496 LOC104818222
LOC104809988 LOC104824599 LOC104820660 LOC104818625 LOC104798828 LOC104811148 LOC104815512 LOC104819639 LOC104810390 LOC104822313 LOC104802630 LOC104801517 LOC104802276 LOC104802901 LOC104801413 LOC104801355 LOC104824094 LOC104812881 LOC104804553 LOC104827106 LOC104810973 LOC104805314 LOC104817324 LOC104805801 LOC104798526
LOC104809392 LOC104808908 LOC104808948 LOC104827007 LOC104812383 LOC104805378 LOC104826295 LOC104823150 LOC104814021 LOC104798536 LOC104798681 LOC104821190 LOC104807147 LOC104813960 LOC104810698 LOC104824157 LOC104822607 LOC104826077 LOC104809818 LOC104818130 LOC104804989 LOC104805549 LOC104818604 LOC104808029 LOC104820724
LOC104819473 LOC104805557 LOC104799164 LOC104810220 LOC104819180 LOC104817259 LOC104818606 LOC104813311 LOC104817132 LOC104812358 LOC104803527 LOC104816948 LOC104819037 LOC104820852 LOC104802049 LOC104825280 LOC104803896 LOC104800118 LOC104807348 LOC104824575 LOC104800057 LOC104805578 LOC104814701 LOC104816428 LOC104826388
LOC104813540 LOC104810481 LOC104817335 LOC104820195 LOC104813290 LOC104825141 LOC104813168 LOC104820313 LOC104821967 LOC104808437 TRNAT-CGU LOC104825747 LOC104804636 LOC104821333 LOC104805600 LOC104798831 LOC104805548 LOC104812070 LOC104815151 LOC104803725 LOC104809125 LOC104800582 LOC104816178 LOC104805593 LOC104802306
LOC104826006 LOC104808585 LOC104800472 LOC104806806 LOC104804621 LOC104821345 LOC104822362 LOC104808150 LOC104818860 LOC104816122 LOC104825810 LOC104826137 LOC104808568 LOC104813436 LOC104813748 LOC104814664 LOC104807145 LOC104807838 LOC104801027 LOC104827218 LOC104813289 LOC104826162 LOC104822952 LOC104823025 LOC104818118
LOC104810468 LOC104818186 LOC104806530 LOC104819284 LOC104818576 LOC104815193 LOC104820654 LOC104815853 LOC104803678 LOC104802398 LOC104801163 LOC104809569 LOC104814233 LOC104813814 LOC104820815 LOC104807837 LOC104822438 LOC104806773 LOC104821349 LOC104804639 LOC104809323 LOC104818699 LOC104807275 LOC104814067 LOC104812410
LOC104809994 LOC104801999 LOC104812828 LOC104822653 LOC104822208 LOC104807099 LOC104820266 TRNAR-UCG LOC104806778 LOC104821162 LOC104800401 LOC104802867 LOC104809922 LOC104824060 LOC104817127 LOC104823111 LOC104816254 LOC104803461 LOC104799647 LOC104825348 LOC104813864 LOC104810829 LOC104825147 LOC104804994 LOC104805263
LOC104816806 LOC104818284 LOC104815254 LOC104800031 LOC104802724 LOC104813680 LOC104800525 LOC104810439 LOC104818648 LOC104814718 LOC104809999 LOC104810330 LOC104799026 LOC104808836 LOC104812357 LOC104821611 LOC104803779 LOC104802174 LOC104814163 LOC104802151 LOC104821435 LOC104817439 LOC104802068 LOC104800383 LOC104804635
LOC104826023 LOC104812499 LOC104827668 LOC104812790 LOC104816993 LOC104817930 LOC104811079 LOC104813459 LOC104798717 LOC104827325 LOC104812495 LOC104815091 LOC104812727 LOC104812409 LOC104816105 LOC104827663 LOC104802457 LOC104826024 LOC104802325 LOC104798643 LOC104817102 LOC104822770 LOC104808481 LOC104814861 LOC104826175
LOC104816394 LOC104820187 LOC104807361 LOC104822971 LOC104809180 LOC104815794 LOC104799222 LOC104818349 LOC104823409 LOC104808081 LOC104813568 LOC104808849 LOC104801942 LOC104808262 LOC104813521 LOC104822189 LOC104826718 LOC104801979 LOC104817822 LOC104820431 LOC104800761 LOC104811271 LOC104815042 LOC104824063 LOC104813351
LOC104814203 LOC104822803 LOC104822588 LOC104812132 LOC104812901 LOC104808074 LOC104818315 LOC104803555 LOC104820741 LOC104811161 LOC104818065 LOC104804586 LOC104802097 LOC104818025 LOC104811734 LOC104809760 LOC104807459 LOC104806948 LOC104808925 LOC104819181 LOC104806753 LOC104810580 LOC104812420 LOC104810951 LOC104802925
LOC104805194 LOC104811278 LOC104826560 LOC104811912 LOC104810156 LOC104807731 LOC104804357 LOC104806901 LOC104825781 LOC104799621 LOC104809012 LOC104812709 LOC104827745 LOC104805889 LOC104818759 LOC104799813 LOC104806233 LOC104817376 LOC104799900 LOC104809664 LOC104806436 LOC104808952 LOC104824002 LOC104805045 LOC104814682
LOC104827512 LOC104821238 LOC104827406 LOC104803514 LOC104821070 LOC104821850 LOC104823289 LOC104813217 LOC104822989 LOC104819323 LOC104807330 LOC104809330 LOC104815816 LOC104806035 LOC104811641 LOC104808924 LOC104811635 LOC104822355 LOC104822021 LOC104816021 LOC104818136 LOC104804786 LOC104807432 LOC104822557 LOC104825868
LOC104804995 LOC104811214 LOC104819836 LOC104822191 LOC104813088 LOC104817441 LOC104805653 LOC104801995 LOC104801295 LOC104807180 LOC104814303 LOC104820142 LOC104814340 LOC104827387 LOC104819123 LOC104816596 LOC104820515 LOC104813780 LOC104805066 TRNAG-UCC LOC104808675 LOC104826138 LOC104823543 LOC104806159 LOC104808880
LOC104821602 LOC104804963 LOC104805442 LOC104827705 LOC104805981 LOC104818446 LOC104813433 LOC104799941 LOC104805972 LOC104816501 TRNAS-GCU LOC104801980 LOC104820637 LOC104810931 LOC104824596 LOC104820274 LOC104811571 LOC104812199 LOC104820402 LOC104817489 LOC104808049 LOC104826946 LOC104825236 LOC104809850 LOC104823244
LOC104817665 LOC104817664 LOC104803489 LOC104816439 LOC104814113 LOC104812645 LOC104805651 LOC104811073 LOC104804220 LOC104803974 LOC104819410 LOC104819326 LOC104805397 LOC104822400 LOC104817267 LOC104813583 LOC104820980 TRNAS-AGA LOC104803135 LOC104827157 LOC104810196 LOC104819297 LOC104816471 LOC104804660 LOC104817040
LOC104812293 LOC104821381 LOC104807125 LOC104805726 LOC104823772 LOC104821198 LOC104813453 LOC104802342 LOC104818482 LOC104804829 LOC104820403 LOC104824663 LOC104820773 LOC104822419 LOC104801908 LOC104807740 LOC104807679 LOC104813268 LOC104803427 LOC104800433 LOC104812096 LOC104798871 LOC104801707 LOC104798566 LOC104801939
LOC104800026 LOC104827533 LOC104822645 LOC104798647 LOC104813037 LOC104807678 LOC104814926 LOC104804935 LOC104809028 LOC104803081 LOC104815840 LOC104815941 LOC104805792 LOC104803777 LOC104816949 LOC104823056 LOC104818529 LOC104826748 LOC104802664 LOC104815409 LOC104805351 LOC104801146 LOC104809029 LOC104807464

Regulon: LOC104808273 targets
Product: ethylene-responsive transcription factor ERF105
